Methylglyoxal Metabolism in Sanguibacter marinus DSM 19083
Subsystem of EMBL GEMs Sanguibacter marinus DSM 19083, a genome-scale metabolic model of Sanguibacter marinus DSM 19083. It holds 3 reactions and 2 genes.
The model file names no subsystems; reactions are grouped by the subsystem or pathway that their identifiers have in BiGG, VMH, KEGG or MetaCyc, so a group may be only a fragment of its pathway.

1. Methylglyoxal synthase (MGSA), EC 4.2.3.3
   Dihydroxyacetone phosphate => Methylglyoxal + Phosphate  (cytosol)
   Genes: WP_093374127.1 (can also be spontaneous)

2. Aldose reductase (methylglyoxal) (ALR2), EC 1.1.1.-
   H+ + Methylglyoxal + NADPH => Acetol + NADP+  (cytosol)
   Genes: WP_093374247.1

3. D-Lactaldehyde:NAD+ 1-oxidoreductase (LALDO2x), EC 1.1.1.79
   H+ + Methylglyoxal + NADH => D-Lactaldehyde + NAD+  (cytosol)